L-kynurenine degradation in Aspergillus bertholletiae

Class: Amino-acid degradation. Proteins placed by automatic annotation (unreviewed entries).

Sub-pathway: L-alanine and anthranilate from L-kynurenine
Step 1 of 1: kynureninase (EC 3.7.1.3). Genes: BNA5 (BDV26DRAFT_143788, A0A5N7BEZ6), BNA5 (BDV26DRAFT_123639, A0A5N7BG22)
  L-kynurenine + H2O = anthranilate + L-alanine + H(+) [RHEA:16813]
  3-hydroxy-L-kynurenine + H2O = 3-hydroxyanthranilate + L-alanine + H(+) [RHEA:25143]
